One subsystem of EMBL GEMs Moraxella macacae 0408225, a genome-scale metabolic model of Moraxella macacae 0408225: 60 reactions and 2 genes.
The model file names no subsystems; reactions are grouped by the subsystem or pathway that their identifiers have in BiGG, VMH, KEGG or MetaCyc, so a group may be only a fragment of its pathway.

1. Acetoacetate transport via diffusion (extracellular to periplasm)
   Acetoacetate [extracellular space] ⇌ Acetoacetate [periplasm]

2. Acetate transport via diffusion (extracellular to periplasm)
   Acetate [extracellular space] ⇌ Acetate [periplasm]
   Genes: WP_009502264.1 or WP_009767191.1

3. Adenine transport via diffusion (extracellular to periplasm)
   Adenine [extracellular space] ⇌ Adenine [periplasm]

4. L-alanine transport via diffusion (extracellular to periplasm)
   L-Alanine [extracellular space] ⇌ L-Alanine [periplasm]

5. L-aspartate transport via diffusion (extracellular to periplasm)
   L-Aspartate [extracellular space] ⇌ L-Aspartate [periplasm]

6. Butyrate transport via diffusion (extracellular to periplasm)
   Butyrate (n-C4:0) [extracellular space] ⇌ Butyrate (n-C4:0) [periplasm]
   Genes: WP_009502264.1 or WP_009767191.1

7. Calcium (Ca+2) transport via diffusion (extracellular to periplasm), EC 3.6.3.8
   Calcium [extracellular space] ⇌ Calcium [periplasm]
   Genes: WP_009502264.1 or WP_009767191.1

8. Citrate transport via diffusion (extracellular to periplasm)
   Citrate [extracellular space] ⇌ Citrate [periplasm]

9. Chloride (Cl-1) transport via diffusion (extracellular to periplasm)
   Chloride [extracellular space] ⇌ Chloride [periplasm]
   Genes: WP_009502264.1 or WP_009767191.1

10. CO2 transport via diffusion (extracellular to periplasm)
   CO2 [extracellular space] ⇌ CO2 [periplasm]
   Genes: WP_009502264.1 or WP_009767191.1

11. Copper (Cu+2) transport via diffusion (extracellular to periplasm)
   Cu2+ [extracellular space] ⇌ Cu2+ [periplasm]
   Genes: WP_009502264.1 or WP_009767191.1

12. Decanoate transport via diffusion (extracellular to periplasm)
   Decanoate (n-C10:0) [extracellular space] ⇌ Decanoate (n-C10:0) [periplasm]

13. Ethanolamine transport via diffusion (extracellular)
   Ethanolamine [extracellular space] ⇌ Ethanolamine [periplasm]

14. Ethanol transport via diffusion (extracellular to periplasm)
   Ethanol [extracellular space] ⇌ Ethanol [periplasm]
   Genes: WP_009502264.1 or WP_009767191.1

15. Iron (II) transport via diffusion (extracellular to periplasm)
   Fe2+ [extracellular space] ⇌ Fe2+ [periplasm]
   Genes: WP_009502264.1 or WP_009767191.1

16. Iron (III) transport via diffusion (extracellular to periplasm)
   Fe3+ [extracellular space] ⇌ Fe3+ [periplasm]
   Genes: WP_009502264.1 or WP_009767191.1

17. Formate transport via diffusion (extracellular to periplasm)
   Formate [extracellular space] ⇌ Formate [periplasm]
   Genes: WP_009502264.1 or WP_009767191.1

18. Glycero-3-phosphocholine transport via diffusion (extracellular to periplasm)
   Sn-Glycero-3-phosphocholine [extracellular space] ⇌ Sn-Glycero-3-phosphocholine [periplasm]

19. Glycero-3-phosphoethanolamine transport via diffusion (extracellular to periplasm)
   Sn-Glycero-3-phosphoethanolamine [extracellular space] ⇌ Sn-Glycero-3-phosphoethanolamine [periplasm]

20. D-glucuronat transport via diffusion (extracellular to periplasm)
   D-Glucuronate [extracellular space] ⇌ D-Glucuronate [periplasm]
   Genes: WP_009502264.1 or WP_009767191.1

21. L-glutamate transport via diffusion (extracellular to periplasm)
   L-Glutamate [extracellular space] ⇌ L-Glutamate [periplasm]

22. Glycerol transport via diffusion (extracellular to periplasm)
   Glycerol [extracellular space] ⇌ Glycerol [periplasm]
   Genes: WP_009502264.1 or WP_009767191.1

23. Glycine transport via diffusion (extracellular to periplasm)
   Glycine [extracellular space] ⇌ Glycine [periplasm]

24. H2O transport via diffusion (extracellular to periplasm)
   H2O [extracellular space] ⇌ H2O [periplasm]
   Genes: WP_009502264.1 or WP_009767191.1 (can also be spontaneous)

25. Hydrogen transport via diffusion (extracellular to periplasm)
   H2 [extracellular space] ⇌ H2 [periplasm]
   Genes: WP_009502264.1 or WP_009767191.1

26. Proton transport via diffusion (extracellular to periplasm)
   H+ [extracellular space] ⇌ H+ [periplasm]
   Genes: WP_009502264.1 or WP_009767191.1

27. Hypoxanthine transport via diffusion (extracellular to periplasm)
   Hypoxanthine [extracellular space] ⇌ Hypoxanthine [periplasm]
   Genes: WP_009502264.1 or WP_009767191.1

28. Citrate transport via diffusion extracellular to periplasm
   Isocitrate [extracellular space] ⇌ Isocitrate [periplasm]

29. L-isoleucine transport via diffusion (extracellular to periplasm)
   L-Isoleucine [extracellular space] ⇌ L-Isoleucine [periplasm]
   Genes: WP_009502264.1 or WP_009767191.1

30. Potassium transport via diffusion (extracellular to periplasm)
   Potassium [extracellular space] ⇌ Potassium [periplasm]
   Genes: WP_009502264.1 or WP_009767191.1

31. L-alanyl-L-glutamate transport via diffusion (extracellular to periplasm)
   L-alanine-L-glutamate [extracellular space] ⇌ L-alanine-L-glutamate [periplasm]

32. L-leucine transport via diffusion (extracellular to periplasm)
   L-Leucine [extracellular space] ⇌ L-Leucine [periplasm]
   Genes: WP_009502264.1 or WP_009767191.1

33. L-lysine transport via diffusion (extracellular to periplasm)
   L-Lysine [extracellular space] ⇌ L-Lysine [periplasm]
   Genes: WP_009502264.1 or WP_009767191.1

34. Methanol transport via diffusion (extracellular to periplasm)
   Methanol [extracellular space] ⇌ Methanol [periplasm]
   Genes: WP_009502264.1 or WP_009767191.1

35. Magnesium (Mg+2) transport via diffusion (extracellular to periplasm)
   Magnesium [extracellular space] ⇌ Magnesium [periplasm]
   Genes: WP_009502264.1 or WP_009767191.1

36. Manganese (Mn+2) transport via diffusion (extracellular to periplasm)
   Mn2+ [extracellular space] ⇌ Mn2+ [periplasm]
   Genes: WP_009502264.1 or WP_009767191.1

37. Molybdate transport via diffusion (extracellular to periplasm)
   Molybdate [extracellular space] ⇌ Molybdate [periplasm]
   Genes: WP_009502264.1 or WP_009767191.1

38. Methanesulfonate transport via diffusion (extracellular to periplasm)
   Methanesulfonate [extracellular space] ⇌ Methanesulfonate [periplasm]
   Genes: WP_009502264.1 or WP_009767191.1

39. Nitrious oxide transport via diffusion (extracellular to periplasm)
   Nitrous oxide [extracellular space] ⇌ Nitrous oxide [periplasm]

40. Sodium transport via diffusion (extracellular to periplasm)
   Sodium [extracellular space] ⇌ Sodium [periplasm]
   Genes: WP_009502264.1 or WP_009767191.1

41. Ammonia transport via diffusion (extracellular to periplasm)
   Ammonium [extracellular space] ⇌ Ammonium [periplasm]
   Genes: WP_009502264.1 or WP_009767191.1 (can also be spontaneous)

42. Nickel transport via diffusion (extracellular to periplasm)
   Nickel [extracellular space] ⇌ Nickel [periplasm]
   Genes: WP_009502264.1 or WP_009767191.1

43. Nitrite transport via diffusion (extracellular to periplasm)
   Nitrite [extracellular space] ⇌ Nitrite [periplasm]
   Genes: WP_009502264.1 or WP_009767191.1

44. Nitrate transport via diffusion (extracellular to periplasm)
   Nitrate [extracellular space] ⇌ Nitrate [periplasm]
   Genes: WP_009502264.1 or WP_009767191.1

45. Octanoate transport via diffusion (extracellular to periplasm)
   Octanoate (n-C8:0) [extracellular space] ⇌ Octanoate (n-C8:0) [periplasm]

46. Phosphate transport via diffusion (extracellular to periplasm)
   Phosphate [extracellular space] ⇌ Phosphate [periplasm]
   Genes: WP_009502264.1 or WP_009767191.1

47. Propionate transport via diffusion
   Propionate (n-C3:0) [extracellular space] ⇌ Propionate (n-C3:0) [periplasm]
   Genes: WP_009502264.1 or WP_009767191.1

48. L-Prolinylglycine transport via diffusion (extracellular to periplasm)
   L-Prolinylglycine [extracellular space] ⇌ L-Prolinylglycine [periplasm]

49. Phospho-L-serine transport via diffusion (extracellular to periplasm)
   O-Phospho-L-serine [extracellular space] ⇌ O-Phospho-L-serine [periplasm]

50. Putrescine transport via diffusion (extracellular to periplasm)
   Putrescine [extracellular space] ⇌ Putrescine [periplasm]

51. Pyruvate transport via diffusion (extracellular to periplasm)
   Pyruvate [extracellular space] ⇌ Pyruvate [periplasm]
   Genes: WP_009502264.1 or WP_009767191.1

52. Sulfite transport via diffusion (extracellular to periplasm)
   Sulfite [extracellular space] ⇌ Sulfite [periplasm]
   Genes: WP_009502264.1 or WP_009767191.1

53. Sulfate transport via diffusion (extracellular to periplasm)
   Sulfate [extracellular space] ⇌ Sulfate [periplasm]
   Genes: WP_009502264.1 or WP_009767191.1

54. Taurine transport via diffusion (extracellular to periplasm)
   Taurine [extracellular space] ⇌ Taurine [periplasm]
   Genes: WP_009502264.1 or WP_009767191.1

55. Phospho-L-threonine transport via diffusion (extracellular to periplasm)
   L-Threonine O-3-phosphate [extracellular space] ⇌ L-Threonine O-3-phosphate [periplasm]

56. Thiosulfate transport via diffusion (extracellular to periplasm)
   Thiosulfate [extracellular space] ⇌ Thiosulfate [periplasm]
   Genes: WP_009502264.1 or WP_009767191.1

57. UMP transport via diffusion (extracellular to periplasm)
   UMP [extracellular space] ⇌ UMP [periplasm]

58. Uracil transport via diffusion (extracellular to periplasm)
   Uracil [extracellular space] ⇌ Uracil [periplasm]

59. L-valine transport via diffusion (extracellular to periplasm)
   L-Valine [extracellular space] ⇌ L-Valine [periplasm]
   Genes: WP_009502264.1 or WP_009767191.1

60. Zinc (Zn+2) transport via diffusion (extracellular to periplasm)
   Zinc [extracellular space] ⇌ Zinc [periplasm]
   Genes: WP_009502264.1 or WP_009767191.1

Subsystem: Transport, Outer Membrane Porin